Organism: Camellia sinensis
Source: TeaCyc enzyme list, placed on PMN pathways by enzyme name (computationally predicted pathway/genome database)

Reactions in order:
1. a 2,3,4-saturated (3R)-3-hydroxyacyl-CoA <=> a 2,3,4-saturated (3S)-3-hydroxyacyl-CoA (EC 5.1.2.3)
   no enzyme is linked to this step in the database
2. a 2,3,4-saturated (3R)-3-hydroxyacyl-CoA => a (2E)-2-enoyl-CoA + H2O (EC 4.2.1.119)
   enzyme: D-specific enoyl-CoA hydratase, encoded by CSS0030340, CSS0011850, CSS0035547, CSS0016825, CSS0018708
3. a (2E,4Z)-2,4-dienoyl-CoA + NADPH + H+ => a (3E)-3-enoyl-CoA + NADP+ (EC 1.3.1.124)
   enzyme: 2,4-dienoyl-CoA reductase, encoded by CSS0044390, CSS0006688, CSS0010976
4. a (3E)-3-enoyl-CoA <=> a (2E)-2-enoyl-CoA (EC 5.3.3.8)
   enzyme: enoyl-CoA isomerase, encoded by CSS0020016, CSS0042263, CSS0042587, CSS0000377, CSS0001104, CSS0001507, CSS0026454, CSS0028851, CSS0028924, CSS0036488, CSS0016983, CSS0017065, CSS0017169, CSS0039787
5. a (2E)-2-enoyl-CoA + H2O <=> a 2,3,4-saturated (3S)-3-hydroxyacyl-CoA (EC 4.2.1.17)
   enzyme: enoyl-CoA hydratase, encoded by CSS0040751, CSS0020016, CSS0042587, CSS0000377, CSS0001104, CSS0001507, CSS0026454, CSS0027678, CSS0028924, CSS0037598, CSS0017169
   follows step 2

Genes (25): CSS0030340, CSS0011850, CSS0035547, CSS0016825, CSS0018708, CSS0044390, CSS0006688, CSS0010976, CSS0020016, CSS0042263, CSS0042587, CSS0000377, CSS0001104, CSS0001507, CSS0026454, CSS0028851, CSS0028924, CSS0036488, CSS0016983, CSS0017065, CSS0017169, CSS0039787, CSS0040751, CSS0027678, CSS0037598

Pathway name: unsaturated, even numbered fatty acid β-oxidation

Identifier: PWY-5138
Synonyms: fatty acid β-oxidation IV (unsaturated, even number)
Pathway class: Fatty Acid Degradation
Evidence in the reference record: computational

Summary (from the reference record of this pathway):
Some of the most prevalent fatty acids in lipid storage tissues, such as linoleate and α-linolenate, contain cis-double bonds on even-numbered carbons. When such fatty acids are processed by the first enzyme of the core β-oxidation pathway, short-chain acyl-CoA oxidase (see fatty acid β-oxidation II (peroxisome)), they are converted into a (2E,4Z)-2,4-dienoyl-CoA. This intermediate cannot proceed directly through the core β-oxidation pathway, and must be processed via either of two alternative routes. In the first route a (2E,4Z)-2,4-dienoyl-CoA enters the so called reductase/isomerase pathway, which involves the enzymes 2,4-dienoyl-CoA reductase and delta-3, delta2-enoyl-CoA isomerase. In this route the dienoyl-CoA is converted to a (2E)-2-enoyl-CoA, which can be processed further by the core β-oxidation pathway. Alternatively, a (2E,4Z)-2,4-dienoyl-CoA can be converted to a (2Z)-2-enoyl-CoA through one more cycle of core beta-oxidation pathway. A cis-2-enoyl-CoA cannot be completely degraded via the core β-oxidation pathway since its hydratation yields a 2,3,4-saturated (3R)-3-hydroxyacyl-CoA which is not a substrate for ENZRXN-12592. Thus, the D-3-hydroxyacyl-CoA enters the so called epimerase pathway that involves converting a 2,3,4-saturated (3R)-3-hydroxyacyl-CoA to a 2,3,4-saturated (3S)-3-hydroxyacyl-CoA by ENZRXN-12606. Alternatively, this conversion can be performed by two stereo-specific enoyl-CoA hydratases. The L-3-hydroxyacyl-CoA then returns to the core β-oxidation pathway for complete degradation. The ENZRXN-12609 and ENZRXN-12606 activities, together with two enzyme activities also found in the core β-oxidation pathway, namely ENZRXN-12601 (2-enoyl-CoA hydratase I) and ENZRXN-12592, are attributed to a single multifunctional protein (MFP). Studies in Cucumis sativus cotyledon suggested the epimerase pathway is much more effective than the reductase/isomerase pathway [PMID 1879422], whereas studies in Arabidopsis thaliana indicated that both pathways have a similar contribution [PMID 11080293].
